Organism: Sesamum indicum

Inferred computationally, by protein orthology, from the curated rice pathway; names of forms and residue numbers follow that pathway's proteins.

Steps (the source gives no order):

Step 1: eriodictyol+O2+alpha-ketoglutarate->dihydroquercetin+CO2+succinate
eriodictyol + O2 + 2OG => dihydroquercetin + CO2 + SUCCA
Compartment: cytosol
Catalysed by: F3H, flavanone 3-dioxygenase activity (EC 1.14.11.9)
Where:
  2OG = 2-oxoglutarate(2-)
  dihydroquercetin = (+)-taxifolin
  SUCCA = succinate(2-)

Step 2: dihydrokaempferol + NADPH + H+ + O2 -> dihydroquercetin + NADP+ + H2O
dihydrokaempferol + NADPH + H+ + O2 => dihydroquercetin + NADP+ + H2O
Compartment: cytosol
Catalysed by: TT7, flavonoid 3'-monooxygenase activity (EC 1.14.14.82)

Participating genes (2): F3H, TT7

These steps make up the pathway: Leucodelphinidin biosynthesis
Plant Reactome R-SIN-1119322; GO: obsolete leucoanthocyanidin biosynthetic process (GO:0051557)

Parent pathway: Secondary metabolism